5-phospho-alpha-D-ribose 1-diphosphate biosynthesis in Natrarchaeobaculum sulfurireducens

Class: Metabolic intermediate biosynthesis. Proteins placed by automatic annotation (unreviewed entries).

Sub-pathway: 5-phospho-alpha-D-ribose 1-diphosphate from D-ribose 5-phosphate (route I)
Step 1 of 1: ribose-phosphate diphosphokinase (EC 2.7.6.1). Genes: prs (AArcMg_0363, A0A346PLJ1)
  D-ribose 5-phosphate + ATP = 5-phospho-alpha-D-ribose 1-diphosphate + AMP + H(+) [RHEA:15609]
